Pathway: RNA polymerase - Phocaeicola vulgatus
KEGG pathway bvu03020
Organism: Phocaeicola vulgatus (Prokaryotes > Bacteria > Bacteroidota > Phocaeicola)
The steps and any description are KEGG's general ones. This genome's genes are matched to them by orthology.
Class: Genetic Information Processing > Transcription

[Genes]
BVU_0813: DNA-directed RNA polymerase beta chain [K03043; EC 2.7.7.6]
BVU_0812: DNA-directed RNA polymerase beta' chain [K03046; EC 2.7.7.6]
BVU_0780: DNA-directed RNA polymerase alpha chain [K03040; EC 2.7.7.6]
